O-Antigen nucleotide sugar biosynthesis - Melittangium boletus
KEGG pathway mbd00541
Organism: Melittangium boletus (Prokaryotes > Bacteria > Myxococcota > Melittangium)
Genes are placed on KEGG's reference pathway by orthology. The organism may not use every step.
Only part of this genome's gene assignments is listed here.
Class: Metabolism > Glycan biosynthesis and metabolism

CMP-KDO biosynthesis, ribulose-5P => CMP-KDO (module M00063, complete in this genome)
Step 1: D-Ribulose 5-phosphate <=> D-Arabinose 5-phosphate. D-Arabinose 5-phosphate <=> D-Ribulose 5-phosphate (R01530, EC 5.3.1.13). Catalysed by arabinose-5-phosphate isomerase: MEBOL_001618.
Step 2: D-Arabinose 5-phosphate => 3-Deoxy-D-manno-octulosonate 8-phosphate. 3-Deoxy-D-manno-octulosonate 8-phosphate + Orthophosphate <=> Phosphoenolpyruvate + D-Arabinose 5-phosphate + H2O (R03254, EC 2.5.1.55). Catalysed by 2-dehydro-3-deoxyphosphooctonate aldolase (KDO 8-P synthase): MEBOL_004537.
Step 3: 3-Deoxy-D-manno-octulosonate 8-phosphate => 3-Deoxy-D-manno-octulosonate. 3-Deoxy-D-manno-octulosonate 8-phosphate + H2O <=> 3-Deoxy-D-manno-octulosonate + Orthophosphate (R03350, EC 3.1.3.45). Catalysed by 3-deoxy-D-manno-octulosonate 8-phosphate phosphatase (KDO 8-P phosphatase): MEBOL_003817, MEBOL_004536.
Step 4: 3-Deoxy-D-manno-octulosonate => CMP-3-deoxy-D-manno-octulosonate. CTP + 3-Deoxy-D-manno-octulosonate <=> Diphosphate + CMP-3-deoxy-D-manno-octulosonate (R03351, EC 2.7.7.38). Catalysed by 3-deoxy-manno-octulosonate cytidylyltransferase (CMP-KDO synthetase): MEBOL_004541.

dTDP-L-Rha biosynthesis, Glc-1P => dTDP-L-Rha (module M00793, complete in this genome)
Step 1: D-Glucose 1-phosphate => dTDP-glucose. dTTP + D-Glucose 1-phosphate <=> Diphosphate + dTDP-glucose (R02328, EC 2.7.7.24). Catalysed by glucose-1-phosphate thymidylyltransferase: MEBOL_007977.
Step 2: dTDP-glucose => dTDP-4-oxo-6-deoxy-D-glucose. dTDP-glucose <=> dTDP-4-oxo-6-deoxy-D-glucose + H2O (R06513, EC 4.2.1.46). Catalysed by dTDP-glucose 4,6-dehydratase: MEBOL_006836, MEBOL_007979.
Step 3: dTDP-4-oxo-6-deoxy-D-glucose <=> dTDP-4-dehydro-beta-L-rhamnose (R06514, EC 5.1.3.13). Catalysed by dTDP-4-dehydrorhamnose 3,5-epimerase: MEBOL_007976.
Step 4: dTDP-4-dehydro-beta-L-rhamnose => dTDP-L-rhamnose. dTDP-L-rhamnose + NADP+ <=> dTDP-4-dehydro-beta-L-rhamnose + NADPH + H+ (R02777, EC 1.1.1.133). Catalysed by dTDP-4-dehydrorhamnose reductase: MEBOL_007978.

Further reactions
- UDP-glucose => UDP-glucuronate. UDP-glucose + H2O + 2 NAD+ <=> UDP-glucuronate + 2 NADH + 2 H+ (R00286, EC 1.1.1.22). Catalysed by UDPglucose 6-dehydrogenase: MEBOL_002332, MEBOL_004464.
- D-glycero-beta-D-manno-Heptose 7-phosphate => D-glycero-beta-D-manno-Heptose 1,7-bisphosphate. ATP + D-glycero-beta-D-manno-Heptose 7-phosphate <=> ADP + D-glycero-beta-D-manno-Heptose 1,7-bisphosphate (R05646, EC 2.7.1.167). Catalysed by D-glycero-beta-D-manno-heptose-7-phosphate kinase: MEBOL_006024.
- D-glycero-beta-D-manno-Heptose 1-phosphate => ADP-D-glycero-beta-D-manno-heptose. ATP + D-glycero-beta-D-manno-Heptose 1-phosphate <=> Diphosphate + ADP-D-glycero-beta-D-manno-heptose (R05644, EC 2.7.7.70). Catalysed by D-glycero-beta-D-manno-heptose 1-phosphate adenylyltransferase: MEBOL_006025.
- CDP-3,6-dideoxy-D-glucose <=> CDP-3,6-dideoxy-D-mannose (R04266, EC 5.1.3.10). Catalysed by CDP-paratose 2-epimerase: MEBOL_002337.
- UDP-N-acetyl-alpha-D-glucosamine => UDP-N-acetyl-2-amino-2-deoxy-D-glucuronate. UDP-N-acetyl-alpha-D-glucosamine + 2 NAD+ + H2O <=> UDP-N-acetyl-2-amino-2-deoxy-D-glucuronate + 2 NADH + 2 H+ (R00421, EC 1.1.1.136). Catalysed by UDP-N-acetyl-D-glucosamine dehydrogenase: MEBOL_000531.
- UDP-N-acetyl-alpha-D-glucosamine <=> UDP-N-acetyl-D-mannosamine (R00420, EC 5.1.3.14). Catalysed by UDP-N-acetylglucosamine 2-epimerase (non-hydrolysing): MEBOL_004542.
- D-Mannose 1-phosphate <=> GDP-mannose. GTP + D-Mannose 1-phosphate <=> Diphosphate + GDP-mannose (R00885, EC 2.7.7.13). Catalysed by mannose-1-phosphate guanylyltransferase: MEBOL_001202; mannose-1-phosphate guanylyltransferase: MEBOL_002237.
- D-Glucose 1-phosphate <=> UDP-glucose. UTP + D-Glucose 1-phosphate <=> Diphosphate + UDP-glucose (R00289, EC 2.7.7.9). Catalysed by UTP--glucose-1-phosphate uridylyltransferase: MEBOL_005661.
- N-Acetyl-alpha-D-glucosamine 1-phosphate => UDP-N-acetyl-alpha-D-glucosamine. UTP + N-Acetyl-alpha-D-glucosamine 1-phosphate <=> Diphosphate + UDP-N-acetyl-alpha-D-glucosamine (R00416, EC 2.7.7.23). Catalysed by bifunctional UDP-N-acetylglucosamine pyrophosphorylase / glucosamine-1-phosphate N-acetyltransferase: MEBOL_004892.

Modules complete in this genome
- CMP-KDO biosynthesis, ribulose-5P => CMP-KDO (M00063)
- dTDP-L-Rha biosynthesis, Glc-1P => dTDP-L-Rha (M00793)
